Organism: Halopseudomonas bauzanensis. Proteins placed by automatic annotation (unreviewed entries).

Sub-pathway: isopentenyl diphosphate from 1-deoxy-D-xylulose 5-phosphate
Step 1 of 6: 1-deoxy-D-xylulose-5-phosphate reductoisomerase (EC 1.1.1.267). Genes: dxr (SAMN04487855_2926, A0A031MFI0)
  2-C-methyl-D-erythritol 4-phosphate + NADP(+) = 1-deoxy-D-xylulose 5-phosphate + NADPH + H(+) [RHEA:13717]
Step 2 of 6: 2-C-methyl-D-erythritol 4-phosphate cytidylyltransferase (EC 2.7.7.60). Genes: ispD (SAMN04487855_2942, A0A1I4PEK9)
  2-C-methyl-D-erythritol 4-phosphate + CTP + H(+) = 4-CDP-2-C-methyl-D-erythritol + diphosphate [RHEA:13429]
Step 3 of 6: 4-(cytidine 5'-diphospho)-2-C-methyl-D-erythritol kinase (EC 2.7.1.148). Genes: ispE (SAMN04487855_0014, A0A031M7Q6)
  4-CDP-2-C-methyl-D-erythritol + ATP = 4-CDP-2-C-methyl-D-erythritol 2-phosphate + ADP + H(+) [RHEA:18437]
Step 4 of 6: 2-C-methyl-D-erythritol 2,4-cyclodiphosphate synthase (EC 4.6.1.12). Genes: ispF (SAMN04487855_0602, A0A031MGS6)
  4-CDP-2-C-methyl-D-erythritol 2-phosphate = 2-C-methyl-D-erythritol 2,4-cyclic diphosphate + CMP [RHEA:23864]
Step 5 of 6: (E)-4-hydroxy-3-methylbut-2-enyl-diphosphate synthase (flavodoxin) (EC 1.17.7.3). Genes: ispG (SAMN04487855_1025, A0A031MJY8)
  (2E)-4-hydroxy-3-methylbut-2-enyl diphosphate + oxidized [flavodoxin] + H2O + 2 H(+) = 2-C-methyl-D-erythritol 2,4-cyclic diphosphate + reduced [flavodoxin] [RHEA:43604]
Step 6 of 6: 4-hydroxy-3-methylbut-2-enyl diphosphate reductase (EC 1.17.7.4). Genes: ispH (SAMN04487855_0940, A0A1I4K3R2)
  isopentenyl diphosphate + 2 oxidized [2Fe-2S]-[ferredoxin] + H2O = (2E)-4-hydroxy-3-methylbut-2-enyl diphosphate + 2 reduced [2Fe-2S]-[ferredoxin] + 2 H(+) [RHEA:24488]
  dimethylallyl diphosphate + 2 oxidized [2Fe-2S]-[ferredoxin] + H2O = (2E)-4-hydroxy-3-methylbut-2-enyl diphosphate + 2 reduced [2Fe-2S]-[ferredoxin] + 2 H(+) [RHEA:24825]

Pathway: isopentenyl diphosphate biosynthesis via DXP pathway (isoprenoid biosynthesis) in Halopseudomonas bauzanensis.
